Fructose and mannose metabolism in Shigella flexneri 5a str M90T
Subsystem of AGORA2 Shigella flexneri 5a str M90T, a genome-scale metabolic model of Shigella flexneri 5a str M90T, version 2.01. It holds 18 reactions and 24 genes.

- D-Fructose 1-phosphate <=> Dihydroxyacetone phosphate + D-Glyceraldehyde in the cytosol. D-Fructose 1-Phosphate D-Glyceraldehyde-3-Phosphate-Lyase (EC 4.1.2.13), encoded by Shigella_flexneri_5a_str_M90T__.RAST.CDS.187.
- L-Fuculose 1-phosphate <=> Dihydroxyacetone phosphate + (S)-lactaldehyde in the cytosol. L-fuculose 1-phosphate aldolase (EC 4.1.2.17), encoded by Shigella_flexneri_5a_str_M90T__.RAST.CDS.291.
- L-Rhamnulose 1-phosphate <=> Dihydroxyacetone phosphate + (S)-lactaldehyde in the cytosol. Rhamnulose-1-phosphate aldolase (EC 4.1.2.19), encoded by Shigella_flexneri_5a_str_M90T__.RAST.CDS.4450.
- L-fucose <=> L-fuculose in the cytosol. L-fucose isomerase (EC 5.3.1.25), encoded by Shigella_flexneri_5a_str_M90T__.RAST.CDS.288.
- ATP + L-fuculose => ADP + L-Fuculose 1-phosphate + H+ in the cytosol. L-fuculokinase (EC 2.7.1.51), encoded by Shigella_flexneri_5a_str_M90T__.RAST.CDS.287 or Shigella_flexneri_5a_str_M90T__.RAST.CDS.285 or Shigella_flexneri_5a_str_M90T__.RAST.CDS.286.
- D-Mannitol 1-phosphate + NAD+ <=> D-Fructose 6-phosphate + H+ + NADH in the cytosol. mannitol-1-phosphate 5-dehydrogenase (EC 1.1.1.17), encoded by Shigella_flexneri_5a_str_M90T__.RAST.CDS.4096.
- D-Mannose 6-phosphate <=> D-Fructose 6-phosphate in the cytosol. Mannose-6-Phosphate Isomerase (EC 5.3.1.8), encoded by Shigella_flexneri_5a_str_M90T__.RAST.CDS.1137 or Shigella_flexneri_5a_str_M90T__.RAST.CDS.1688.
- NAD+ + D-Sorbitol 6-phosphate <=> D-Fructose 6-phosphate + H+ + NADH in the cytosol. sorbitol-6-phosphate dehydrogenase (EC 1.1.1.140), encoded by Shigella_flexneri_5a_str_M90T__.RAST.CDS.374 or Shigella_flexneri_5a_str_M90T__.RAST.CDS.3925.
- GDP + H+ + D-Mannose 1-phosphate => GDP-alpha-D-mannose(2-) + phosphate in the cytosol. Mannose-1-Phosphate Guanylyltransferase (GDP) (EC 2.7.7.22), encoded by Shigella_flexneri_5a_str_M90T__.RAST.CDS.1137.
- GDP-alpha-D-mannose(2-) => GDP-4-dehydro-6-deoxy-alpha-D-mannose(2-) + H2O in the cytosol. GDP-D-Mannose Dehydratase (EC 4.2.1.47), encoded by Shigella_flexneri_5a_str_M90T__.RAST.CDS.1133.
- GDP-4-dehydro-6-deoxy-alpha-D-mannose(2-) + H+ + NADPH => GDP-L-fucose(2-) + NADP+ in the cytosol. GDP-L-Fucose Synthase (EC 1.1.1.271), encoded by Shigella_flexneri_5a_str_M90T__.RAST.CDS.1134.
- H2O + mannotriose (beta-1,4) <=> D-Galactose + Melibiose in the cytosol. Alpha-galactosidase (EC 3.2.1.22), encoded by Shigella_flexneri_5a_str_M90T__.RAST.CDS.3911.
- D-Mannose 1-phosphate <=> D-Mannose 6-phosphate in the cytosol. Phosphomannomutase (EC 5.4.2.8), encoded by Shigella_flexneri_5a_str_M90T__.RAST.CDS.1139 or Shigella_flexneri_5a_str_M90T__.RAST.CDS.1138.
- L-Rhamnose <=> L-Rhamnulose in the cytosol. L-rhamnose isomerase (EC 5.3.1.14), encoded by Shigella_flexneri_5a_str_M90T__.RAST.CDS.4452.
- ATP + L-Rhamnulose => ADP + H+ + L-Rhamnulose 1-phosphate in the cytosol. rhamnulokinase (EC 2.7.1.5), encoded by Shigella_flexneri_5a_str_M90T__.RAST.CDS.4453.
- NADPH + L-Sorbose 1-phosphate <=> NADP+ + D-Sorbitol 6-phosphate in the cytosol. L-sorbose 1-phosphate reductase (EC 1.1.1.-), encoded by Shigella_flexneri_5a_str_M90T__.RAST.CDS.3930.
- D-glucose <=> D-Fructose in the cytosol. xylose isomerase (EC 5.3.1.5), encoded by Shigella_flexneri_5a_str_M90T__.RAST.CDS.4054 or Shigella_flexneri_5a_str_M90T__.RAST.CDS.4053 or Shigella_flexneri_5a_str_M90T__.RAST.CDS.4055.
- ATP + D-Fructose => ADP + D-Fructose 6-phosphate + H+ in the cytosol. Hexokinase (D-Fructose:ATP) (EC 2.7.1.1, 2.7.1.4), encoded by Shigella_flexneri_5a_str_M90T__.RAST.CDS.789.